# KATNAL1
Organism: Homo sapiens
Evidence: text mining, prediction, high-throughput screens or automatic expansion of pathway diagrams; not curated as such by hand
Identifier: Q9BW62
Protein name: Katanin p60 ATPase-containing subunit A-like 1

Text-mined or predicted regulation:
1. RUNX1 (Runt-related transcription factor 1) regulates transcription of KATNAL1 [PAZAR, DoRothEA confidence D; PMID 20019798]
2. Transcription factors without a cited paper, each regulates transcription of KATNAL1: BACH1 [ReMap, DoRothEA confidence D]; CEBPA, E2F1, EGR1, ESR1, ETS1, FOS, FOXA1, GATA2, GATA3, HNF4A, PRDM14, SOX2, STAT1, TFAP2C [PAZAR, DoRothEA confidence D]; CTCF [ENCODE-distal, PAZAR, DoRothEA confidence D]; MITF [ARACNe-GTEx, PAZAR, DoRothEA confidence D]; NANOG, RAD21, YY1 [ENCODE-distal]